# Solute transport > primary active transport > P-type ATPase superfamily > P1 family

Organism: Chondrus crispus
Source: MapMan bin assignment (Mercator4 X4, Ensembl Plants 39)

Solute transport > primary active transport > P-type ATPase superfamily > P1 family > HMA P1B-type heavy metal cation-transporting ATPase (5):
CHC_T00000800001, CHC_T00004800001, CHC_T00004889001, CHC_T00005829001, CHC_T00006183001

Identifier: 24.1.2.1
Parent bin: Solute transport > primary active transport > P-type ATPase superfamily
Child terms with annotated genes: Solute transport > primary active transport > P-type ATPase superfamily > P1 family > HMA P1B-type heavy metal cation-transporting ATPase (5)
